Adenosylcobalamin biosynthesis in Marinobacter litoralis

Class: Cofactor biosynthesis. Proteins placed by automatic annotation (unreviewed entries).

Sub-pathway: adenosylcobalamin from cob(II)yrinate a,c-diamide
Step 2 of 7: corrinoid adenosyltransferase (EC 2.5.1.17). Genes: yvqK (DOQ08_02916, A0A3M2R9Z8), cobO (DOQ08_02196, A0A3M2RBQ9)
  2 cob(II)yrinate a,c diamide + reduced [electron-transfer flavoprotein] + 2 ATP = 2 adenosylcob(III)yrinate a,c-diamide + 2 triphosphate + oxidized [electron-transfer flavoprotein] + 3 H(+) [RHEA:11528]
  2 cob(II)alamin + reduced [electron-transfer flavoprotein] + 2 ATP = 2 adenosylcob(III)alamin + 2 triphosphate + oxidized [electron-transfer flavoprotein] + 3 H(+) [RHEA:28671]
Step 5 of 7: adenosylcobinamide-phosphate guanylyltransferase (EC 2.7.7.62); adenosylcobinamide kinase (EC 2.7.1.156). Genes: cobP (DOQ08_02207, A0A3M2RBS1)
  adenosylcob(III)inamide phosphate + GTP + H(+) = adenosylcob(III)inamide-GDP + diphosphate [RHEA:22712]
  adenosylcob(III)inamide + GTP = adenosylcob(III)inamide phosphate + GDP + H(+) [RHEA:15765]
  adenosylcob(III)inamide + ATP = adenosylcob(III)inamide phosphate + ADP + H(+) [RHEA:15769]
Step 7 of 7: adenosylcobinamide-GDP ribazoletransferase (EC 2.7.8.26). Genes: cobS (DOQ08_02192, A0A3M2RBT1)
  alpha-ribazole 5'-phosphate + adenosylcob(III)inamide-GDP = adenosylcob(III)alamin 5'-phosphate + GMP + H(+) [RHEA:23560]
  alpha-ribazole + adenosylcob(III)inamide-GDP = adenosylcob(III)alamin + GMP + H(+) [RHEA:16049]

Not placed at a step:
Member: threonine-phosphate decarboxylase (EC 4.1.1.81). Genes: cobD (DOQ08_02203, A0A3M2RC53)
  O-phospho-L-threonine + H(+) = (R)-1-aminopropan-2-yl phosphate + CO2 [RHEA:11492]
Other members. Genes: cobQ (DOQ08_02195, A0A3M2RBS4), cobD (DOQ08_02204, A0A3M2RBS7)
